Organism: Ictidomys tridecemlineatus. Proteins placed by automatic annotation (unreviewed entries).

Member: long-chain-acyl-CoA dehydrogenase (EC 1.3.8.8). Genes: Acadl (I3MXC1)
  hexanoyl-CoA + oxidized [electron-transfer flavoprotein] + H(+) = (2E)-hexenoyl-CoA + reduced [electron-transfer flavoprotein] [RHEA:43464]
  tetradecanoyl-CoA + oxidized [electron-transfer flavoprotein] + H(+) = (2E)-tetradecenoyl-CoA + reduced [electron-transfer flavoprotein] [RHEA:47316]
  oxidized [electron-transfer flavoprotein] + hexadecanoyl-CoA + H(+) = (2E)-hexadecenoyl-CoA + reduced [electron-transfer flavoprotein] [RHEA:43448]
  dodecanoyl-CoA + oxidized [electron-transfer flavoprotein] + H(+) = (2E)-dodecenoyl-CoA + reduced [electron-transfer flavoprotein] [RHEA:47296]
  decanoyl-CoA + oxidized [electron-transfer flavoprotein] + H(+) = (2E)-decenoyl-CoA + reduced [electron-transfer flavoprotein] [RHEA:48176]
  octanoyl-CoA + oxidized [electron-transfer flavoprotein] + H(+) = (2E)-octenoyl-CoA + reduced [electron-transfer flavoprotein] [RHEA:48180]
  octadecanoyl-CoA + oxidized [electron-transfer flavoprotein] + H(+) = (2E)-octadecenoyl-CoA + reduced [electron-transfer flavoprotein] [RHEA:47240]
  eicosanoyl-CoA + oxidized [electron-transfer flavoprotein] + H(+) = (2E)-eicosenoyl-CoA + reduced [electron-transfer flavoprotein] [RHEA:47236]
  oxidized [electron-transfer flavoprotein] + (9Z)-octadecenoyl-CoA + H(+) = (2E,9Z)-octadecadienoyl-CoA + reduced [electron-transfer flavoprotein] [RHEA:47300]
  a long-chain 2,3-saturated fatty acyl-CoA + oxidized [electron-transfer flavoprotein] + H(+) = a long-chain (2E)-enoyl-CoA + reduced [electron-transfer flavoprotein] [RHEA:17721]
  (5Z)-tetradecenoyl-CoA + oxidized [electron-transfer flavoprotein] + H(+) = (2E,5Z)-tetradecadienoyl-CoA + reduced [electron-transfer flavoprotein] [RHEA:47448]
  docosanoyl-CoA + oxidized [electron-transfer flavoprotein] + H(+) = (2E)-docosenoyl-CoA + reduced [electron-transfer flavoprotein] [RHEA:47228]
  tetracosanoyl-CoA + oxidized [electron-transfer flavoprotein] + H(+) = (2E)-tetracosenoyl-CoA + reduced [electron-transfer flavoprotein] [RHEA:47232]
  (5E)-tetradecenoyl-CoA + oxidized [electron-transfer flavoprotein] + H(+) = (2E,5E)-tetradecadienoyl-CoA + reduced [electron-transfer flavoprotein] [RHEA:49828]

Pathway: mitochondrial fatty acid beta-oxidation (lipid metabolism) in Ictidomys tridecemlineatus.
